Unassigned in Aeromonas bestiarum
Subsystem of Aeromonas_bestiarum_S12_bc12_testmultiplegenomes (TheMEMOLab/SalmonMicrobialGenomeAtlas_SMGA), a genome-scale metabolic model of Aeromonas bestiarum. It holds 4 reactions and 5 genes.

- Propinol adenylate + Coenzyme A ⇌ AMP + proton + Propanoyl-CoA in the cytosol. Propinol Adenylate:Coa Ligase (AMP-Forming) Ec:6.2.1.17 Ec:6.2.1.1, encoded by Aeromonas_bestiarum_S12_bc12__testmultiplegenomes.RAST.CDS.918 or Aeromonas_bestiarum_S12_bc12__testmultiplegenomes.RAST.CDS.917 or Aeromonas_bestiarum_S12_bc12__testmultiplegenomes.RAST.CDS.919.
- ATP + D-glycerate → 3-Phospho-D-glycerate + ADP + proton in the cytosol. ATP:(R)-Glycerate 3-Phosphotransferase Ec:2.7.1.31, encoded by Aeromonas_bestiarum_S12_bc12__testmultiplegenomes.RAST.CDS.3830.
- Isocitrate + Nicotinamide adenine dinucleotide phosphate ⇌ oxalatosuccinate(3-) + proton + Nicotinamide adenine dinucleotide phosphate - reduced in the cytosol. Isocitrate:NADP+ Oxidoreductase (Decarboxylating) Ec:1.1.1.42, encoded by Aeromonas_bestiarum_S12_bc12__testmultiplegenomes.RAST.CDS.2936.
- oxalatosuccinate(3-) + proton → 2-Oxoglutarate + Carbon dioxide in the cytosol. Oxalosuccinate:NADP+ Oxidoreductase (Decarboxylating) Ec:1.1.1.42, encoded by Aeromonas_bestiarum_S12_bc12__testmultiplegenomes.RAST.CDS.2936.

Genes: Aeromonas_bestiarum_S12_bc12__testmultiplegenomes.RAST.CDS.2936, Aeromonas_bestiarum_S12_bc12__testmultiplegenomes.RAST.CDS.918, Aeromonas_bestiarum_S12_bc12__testmultiplegenomes.RAST.CDS.917, Aeromonas_bestiarum_S12_bc12__testmultiplegenomes.RAST.CDS.919, Aeromonas_bestiarum_S12_bc12__testmultiplegenomes.RAST.CDS.3830